Pathway: RNA degradation - Winkia neuii subsp. anitrata
KEGG pathway wne03018
Organism: Winkia neuii subsp. anitrata (Prokaryotes > Bacteria > Actinomycetota > Winkia)
The steps and any description are KEGG's general ones. This genome's genes are matched to them by orthology.
Only part of this genome's gene assignments is listed here.
Class: Genetic Information Processing > Folding, sorting and degradation

Genes
- PIG85_03275: 6-phosphofructokinase [K00850; EC 2.7.1.11]
- PIG85_08760: RNA degradosome polyphosphate kinase [K00937; EC 2.7.4.1]
- PIG85_06645: polyribonucleotide nucleotidyltransferase [K00962; EC 2.7.7.8]
- eno (PIG85_08070): phosphopyruvate hydratase [K01689; EC 4.2.1.11]
- rho (PIG85_04140): transcription termination factor Rho [K03628]
- dnaK (PIG85_02035): molecular chaperone DnaK [K04043]
- groL (PIG85_03120): chaperonin GroEL [K04077; EC 5.6.1.7]
- PIG85_05670: DEAD/DEAH box helicase [K05592; EC 5.6.2.7]
- PIG85_06215: Rne/Rng family ribonuclease [K08300; EC 3.1.26.12]
- PIG85_06615: ribonuclease J [K12574; EC 3.1.-.-]
